Organism: Streptosporangium canum. Proteins placed by automatic annotation (unreviewed entries).

Sub-pathway: ppGpp from GTP
Step 1 of 2: GTP diphosphokinase (EC 2.7.6.5). Genes: SAMN05216275_105394 (A0A1I3M7G0)
  GTP + ATP = guanosine 3'-diphosphate 5'-triphosphate + AMP [RHEA:22088]

Pathway: ppGpp biosynthesis (purine metabolism) in Streptosporangium canum.
